Menaquinone biosynthesis in Alloalcanivorax dieselolei B5

Genome GCF_000300005.1 (Gammaproteobacteria); 4 of 12 orthologous groups present.

- MenF, Isochorismate synthase (COG1169; EC 5.4.4.2): B5T_RS12365 (WP_014994844.1, 466 aa)
- MenH, 2-succinyl-6-hydroxy-2,4-cyclohexadiene-1-carboxylate synthase (COG0596; EC 4.2.99.20): B5T_RS01895 (WP_014992758.1, 295 aa), B5T_RS03065 (WP_014992991.1, 314 aa), B5T_RS03370 (WP_014993053.1, 320 aa), B5T_RS03575 (WP_014993095.1, 282 aa), B5T_RS03705 (WP_014993122.1, 316 aa), B5T_RS05100 (WP_014993399.1, 273 aa), B5T_RS06200 (WP_014993624.1, 277 aa), B5T_RS07305 (WP_014993847.1, 272 aa), B5T_RS07890 (WP_041717421.1, 322 aa), B5T_RS08680 (WP_085942857.1, 330 aa), B5T_RS09225 (WP_014994225.1, 295 aa), B5T_RS10090 (WP_080530903.1, 321 aa), B5T_RS11095 (WP_014994594.1, 294 aa), B5T_RS11120 (WP_014994599.1, 322 aa), B5T_RS11175 (WP_014994611.1, 257 aa), B5T_RS11320 (WP_014994640.1, 268 aa), B5T_RS13155 (WP_014994998.1, 291 aa), B5T_RS13160 (WP_014994999.1, 283 aa), B5T_RS16610 (WP_014995689.1, 265 aa), B5T_RS18540 (WP_014996067.1, 327 aa), B5T_RS19475 (WP_014996236.1, 259 aa), B5T_RS19520 (WP_051015547.1, 268 aa), B5T_RS19640 (WP_014996268.1, 276 aa), B5T_RS19995 (WP_014996340.1, 319 aa), B5T_RS21815 (WP_014996701.1, 577 aa)
- MenE/FadK, O-succinylbenzoic acid-CoA ligase (COG0318; EC 6.2.1.26): B5T_RS02065 (WP_014992792.1, 541 aa), B5T_RS02350 (WP_014992848.1, 521 aa), B5T_RS02405 (WP_014992859.1, 533 aa), B5T_RS02580 (WP_014992894.1, 560 aa), B5T_RS02750 (WP_081586816.1, 557 aa), B5T_RS03305 (WP_014993040.1, 510 aa), B5T_RS08130 (WP_014994009.1, 558 aa), B5T_RS08525 (WP_014994089.1, 554 aa), B5T_RS08795 (WP_014994143.1, 291 aa), B5T_RS08800 (WP_041716955.1, 609 aa), B5T_RS09250 (WP_014994230.1, 505 aa), B5T_RS09935 (WP_014994367.1, 565 aa), B5T_RS09955 (WP_014994371.1, 523 aa), B5T_RS10055 (WP_014994392.1, 516 aa), B5T_RS10105 (WP_014994403.1, 546 aa), B5T_RS10115 (WP_014994405.1, 539 aa), B5T_RS10120 (WP_026949627.1, 594 aa), B5T_RS10700 (WP_014994517.1, 574 aa), B5T_RS10710 (WP_014994519.1, 518 aa), B5T_RS12225 (WP_014994817.1, 595 aa), B5T_RS14065 (WP_014995182.1, 511 aa), B5T_RS14960 (WP_014995364.1, 517 aa), B5T_RS15475 (WP_014995465.1, 592 aa), B5T_RS16715 (WP_014995710.1, 518 aa), B5T_RS17365 (WP_014995839.1, 519 aa), B5T_RS17470 (WP_014995860.1, 538 aa), B5T_RS18285 (WP_014996016.1, 545 aa), B5T_RS19575 (WP_014996255.1, 518 aa), B5T_RS20170 (WP_014996374.1, 599 aa), B5T_RS20395 (WP_014996419.1, 526 aa), B5T_RS20420 (WP_014996424.1, 542 aa), B5T_RS20890 (WP_014996516.1, 517 aa), B5T_RS20895 (WP_014996517.1, 523 aa), B5T_RS20910 (WP_014996520.1, 550 aa), B5T_RS21020 (WP_014996542.1, 537 aa), B5T_RS21840 (WP_014996706.1, 536 aa), B5T_RS22070 (WP_014996751.1, 544 aa), B5T_RS23745 (WP_268237313.1, 284 aa)
- FadM, 1,4-dihydroxy-2-naphthoyl-CoA hydrolase (COG0824; EC 3.1.2.28): B5T_RS01545 (WP_041716672.1, 138 aa), B5T_RS09375 (WP_014994255.1, 145 aa), B5T_RS12080 (WP_014994790.1, 143 aa), B5T_RS15970 (WP_022996145.1, 147 aa), B5T_RS16545 (WP_014995676.1, 183 aa), B5T_RS20950 (WP_014996528.1, 291 aa), B5T_RS21835 (WP_014996705.1, 145 aa)
Not found in this genome: MenD (COG1165), MenC (COG1441), MenB (COG0447), MenA (COG1575), MqnA (COG1427), Add (COG1816), MtnN (COG0775), MqnD (COG2107)
